DNA damage response > DNA damage sensing and signalling
Olea europaea, MapMan bin assignment (PLAZA 5.0)

Identifier: 14.1
Parent bin: DNA damage response
Child terms with annotated genes: DNA damage response > DNA damage sensing and signalling > DNA double-strand break response kinase (ATM) (1); DNA damage response > DNA damage sensing and signalling > DNA damage response regulator (SOG1) (3); DNA damage response > DNA damage sensing and signalling > DNA damage checkpoint activation (6)

DNA damage response > DNA damage sensing and signalling > DNA double-strand break response kinase (ATM) (1):
- Oeu016387.4

DNA damage response > DNA damage sensing and signalling > DNA damage response regulator (SOG1) (3):
Oeu041357.2, Oeu041879.2, Oeu042026.1

DNA damage response > DNA damage sensing and signalling > DNA damage checkpoint activation (6):
- Oeu043357.2
- Oeu028956.2
- Oeu027841.1
- Oeu048479.1
- Oeu005300.2
- Oeu009633.1
